Path2Models BMID000000142742: Taurine and hypotaurine metabolism
Organism: Candidatus Uzinura diaspidicola str. ASNER
3 reactions and 3 genes.
The model assigns no subsystems; reactions are grouped by the KEGG pathway of their KEGG reaction, so a group may be only a fragment of its pathway. Arrows are two-way because the pipeline did not curate directions.

- CoA + acetyl phosphate(2-) <-> acetyl-CoA(4-) + phosphate in the intracellular. acetyl-CoA:phosphate acetyltransferase (EC 2.3.1.8), encoded by ASNER_227. KEGG R00230.
- acetyl phosphate(2-) + ADP <-> acetate + ATP in the intracellular. ATP:acetate phosphotransferase (EC 2.7.2.1, 2.7.2.15), encoded by ASNER_228. KEGG R00315.
- H2O + NAD(+) + L-glutamate <-> H(+) + NADH(2-) + NH4(+) + 2-oxoglutarate in the intracellular. L-glutamate:NAD+ oxidoreductase (deaminating) (EC 1.4.1.2, 1.4.1.3, 1.4.1.4), encoded by ASNER_271. KEGG R00243.

Genes: ASNER_227, ASNER_228, ASNER_271